# Cell cycle organisation > germline development > central cell fertilization > regulatory factor (GLAUCE)

Organism: Utricularia gibba
Source: MapMan bin assignment (PLAZA 5.0)

Genes assigned to this bin (1):
- unitig_37.g12273

Identifier: 13.7.3.1
Parent bin: Cell cycle organisation > germline development > central cell fertilization
